Organism: Rhodotorula toruloides. Proteins placed by automatic annotation (unreviewed entries).

Sub-pathway: L-threonine from L-aspartate
Step 3 of 5: homoserine dehydrogenase (EC 1.1.1.3). Genes: FGENESH: predicted gene_2.156 (BN2166_0009870, A0A0K3CD65), FGENESH: predicted gene_9.410 (BN2166_0050640, A0A0K3CJU2)
  L-homoserine + NADP(+) = L-aspartate 4-semialdehyde + NADPH + H(+) [RHEA:15761]
Step 4 of 5: homoserine kinase (EC 2.7.1.39). Genes: FGENESH: predicted gene_1.247 (BN2166_0002470, A0A0K3CB67)
  L-homoserine + ATP = O-phospho-L-homoserine + ADP + H(+) [RHEA:13985]

Not placed at a step:
Other members. Genes: FGENESH: predicted gene_11.46 (BN2166_0055500, A0A0K3CJ45)

Pathway: L-threonine biosynthesis (amino-acid biosynthesis) in Rhodotorula toruloides.
